Mycobactin biosynthesis in Streptomyces tirandamycinicus

Class: Siderophore biosynthesis. Proteins placed by automatic annotation (unreviewed entries).

Other members. Genes: DDW44_19895 (A0A2S1SWN1), DDW44_23255 (A0A2S1SYB3), DDW44_09005 (A0A2S1T2W6)
